Tetrahydrofolate interconversion in Sphaerochaeta halotolerans

Class: One-carbon metabolism. Proteins placed by automatic annotation (unreviewed entries).

Member: glycine hydroxymethyltransferase (EC 2.1.2.1). Genes: glyA (DYP60_02770, A0A372MKH8)
  (6R)-5,10-methylene-5,6,7,8-tetrahydrofolate + glycine + H2O = (6S)-5,6,7,8-tetrahydrofolate + L-serine [RHEA:15481]
Member: methylenetetrahydrofolate reductase (NADH) (EC 1.5.1.54); methylenetetrahydrofolate reductase [NAD(P)H] (EC 1.5.1.20). Genes: DYP60_00625 (A0A372MK06)
  (6S)-5-methyl-5,6,7,8-tetrahydrofolate + NAD(+) = (6R)-5,10-methylene-5,6,7,8-tetrahydrofolate + NADH + H(+) [RHEA:19821]
Member: methylenetetrahydrofolate dehydrogenase (NADP(+)) (EC 1.5.1.5); methenyltetrahydrofolate cyclohydrolase (EC 3.5.4.9). Genes: folD (DYP60_08675, A0A372MHC6)
  (6R)-5,10-methylene-5,6,7,8-tetrahydrofolate + NADP(+) = (6R)-5,10-methenyltetrahydrofolate + NADPH [RHEA:22812]
  (6R)-5,10-methenyltetrahydrofolate + H2O = (6R)-10-formyltetrahydrofolate + H(+) [RHEA:23700]
